# Cytoskeleton organisation > microtubular network > Kinesin microtubule-based motor protein activities > motor protein (Kinesin-12)

Organism: Carpinus fangiana
Source: MapMan bin assignment (PLAZA 5.0)

Genes assigned to this bin (3):
- Cfa008671
- Cfa010218
- Cfa020238

Identifier: 20.1.3.10
Parent bin: Cytoskeleton organisation > microtubular network > Kinesin microtubule-based motor protein activities
